A KEGG organism pathway
Organism: Flavobacterium psychrophilum CSF259-93 (Prokaryotes > Bacteria > Bacteroidota > Flavobacterium)
The steps and any description are KEGG's general ones. This genome's genes are matched to them by orthology.

Interactions and regulation (reference wiring, genes placed by orthology)
Key: -> activation, -| inhibition, => induced expression, =| repressed expression, --- binding, -+- dissociation, ..> indirect effect, -/- lost interaction, ... state change.
FPSM_01613 [iscS] -> FPSM_00477 [moeB]

Genes
FPSM_01613: Cysteine desulfurase [K04487; EC 2.8.1.7]
FPSM_01029: TRNA (5-methylaminomethyl-2-thiouridylate)-methyltransferase [K00566; EC 2.8.1.13]
FPSM_00477: Molybdopterin biosynthesis MoeB protein [K21029; EC 2.7.7.80]
FPSM_00470: ThiS protein [K03154]

Name of this pathway: Sulfur relay system - Flavobacterium psychrophilum CSF259-93
KEGG pathway fpc04122
Class: Genetic Information Processing > Folding, sorting and degradation
